Peptidoglycan biosynthesis in Thermanaerovibrio velox DSM 12556

Class: Cell wall biogenesis. Proteins placed by automatic annotation (unreviewed entries).

Member: D-alanine--D-alanine ligase (EC 6.3.2.4). Genes: ddl (TheveDRAFT_0520, H0UQC7)
  2 D-alanine + ATP = D-alanyl-D-alanine + ADP + phosphate + H(+) [RHEA:11224]
Member: UDP-N-acetylmuramate dehydrogenase (EC 1.3.1.98). Genes: murB (TheveDRAFT_0866, H0URR4)
  UDP-N-acetyl-alpha-D-muramate + NADP(+) = UDP-N-acetyl-3-O-(1-carboxyvinyl)-alpha-D-glucosamine + NADPH + H(+) [RHEA:12248]
Member: UDP-N-acetylmuramoyl-L-alanine--D-glutamate ligase (EC 6.3.2.9). Genes: murD (TheveDRAFT_0862, H0URR0)
  UDP-N-acetyl-alpha-D-muramoyl-L-alanine + D-glutamate + ATP = UDP-N-acetyl-alpha-D-muramoyl-L-alanyl-D-glutamate + ADP + phosphate + H(+) [RHEA:16429]
Member: UDP-N-acetylglucosamine 1-carboxyvinyltransferase (EC 2.5.1.7). Genes: murA (TheveDRAFT_0931, H0URX8)
  phosphoenolpyruvate + UDP-N-acetyl-alpha-D-glucosamine = UDP-N-acetyl-3-O-(1-carboxyvinyl)-alpha-D-glucosamine + phosphate [RHEA:18681]
Member: UDP-N-acetylmuramate--L-alanine ligase (EC 6.3.2.8). Genes: murC (TheveDRAFT_0865, H0URR3)
  UDP-N-acetyl-alpha-D-muramate + L-alanine + ATP = UDP-N-acetyl-alpha-D-muramoyl-L-alanine + ADP + phosphate + H(+) [RHEA:23372]
Member: UDP-N-acetylmuramoyl-L-alanyl-D-glutamate--2,6-diaminopimelate ligase (EC 6.3.2.13). Genes: murE (TheveDRAFT_0859, H0URQ7)
  UDP-N-acetyl-alpha-D-muramoyl-L-alanyl-D-glutamate + meso-2,6-diaminopimelate + ATP = UDP-N-acetyl-alpha-D-muramoyl-L-alanyl-gamma-D-glutamyl-meso-2,6-diaminopimelate + ADP + phosphate + H(+) [RHEA:23676]
Member: peptidoglycan glycosyltransferase (EC 2.4.99.28). Genes: rodA (TheveDRAFT_0560, H0UQG7)
  [GlcNAc-(1->4)-Mur2Ac(oyl-L-Ala-gamma-D-Glu-L-Lys-D-Ala-D-Ala)](n)-di-trans,octa-cis-undecaprenyl diphosphate + beta-D-GlcNAc-(1->4)-Mur2Ac(oyl-L-Ala-gamma-D-Glu-L-Lys-D-Ala-D-Ala)-di-trans,octa-cis-undecaprenyl diphosphate = [GlcNAc-(1->4)-Mur2Ac(oyl-L-Ala-gamma-D-Glu-L-Lys-D-Ala-D-Ala)](n+1)-di-trans,octa-cis-undecaprenyl diphosphate + di-trans,octa-cis-undecaprenyl diphosphate + H(+) [RHEA:23708]
Member: UDP-N-acetylmuramoyl-tripeptide--D-alanyl-D-alanine ligase (EC 6.3.2.10). Genes: TheveDRAFT_0860 (H0URQ8)
  D-alanyl-D-alanine + UDP-N-acetyl-alpha-D-muramoyl-L-alanyl-gamma-D-glutamyl-meso-2,6-diaminopimelate + ATP = UDP-N-acetyl-alpha-D-muramoyl-L-alanyl-gamma-D-glutamyl-meso-2,6-diaminopimeloyl-D-alanyl-D-alanine + ADP + phosphate + H(+) [RHEA:28374]
Member: phospho-N-acetylmuramoyl-pentapeptide-transferase (EC 2.7.8.13). Genes: mraY (TheveDRAFT_0861, H0URQ9)
  UDP-N-acetyl-alpha-D-muramoyl-L-alanyl-gamma-D-glutamyl-meso-2,6-diaminopimeloyl-D-alanyl-D-alanine + di-trans,octa-cis-undecaprenyl phosphate = di-trans,octa-cis-undecaprenyl diphospho-N-acetyl-alpha-D-muramoyl-L-alanyl-D-glutamyl-meso-2,6-diaminopimeloyl-D-alanyl-D-alanine + UMP [RHEA:28386]
Other members. Genes: TheveDRAFT_1224 (H0UN61), murJ (TheveDRAFT_0529, H0UQD6)
